# External stimuli response > drought > stomatal closure signalling > histone methylase (CAU1/PRMT5)

Organism: Carpinus fangiana
Source: MapMan bin assignment (PLAZA 5.0)

Genes assigned to this bin (1):
- Cfa013241

Identifier: 26.5.1.1
Parent bin: External stimuli response > drought > stomatal closure signalling
